A KEGG organism pathway
Organism: Streptomyces glycanivorans (Prokaryotes > Bacteria > Actinomycetota > Streptomyces)
Derived from the reference map by orthology, which does not show that the pathway is active here.
Only part of this genome's gene assignments is listed here.

Reaction sequence 1 (genes listed for only part of it)
1) L-Glutamate => L-Glutamyl-tRNA(Glu). tRNA(Glu) + L-Glutamate + ATP <=> L-Glutamyl-tRNA(Glu) + Diphosphate + AMP (R05578, EC 6.1.1.17). Catalysed by glutamyl-tRNA synthetase: gltX (P8A20_10165).
2) L-Glutamyl-tRNA(Glu) => (S)-4-Amino-5-oxopentanoate. Reaction R04109.
3) (S)-4-Amino-5-oxopentanoate => 5-Aminolevulinate. 5-Aminolevulinate <=> (S)-4-Amino-5-oxopentanoate (R02272, EC 5.4.3.8). Catalysed by glutamate-1-semialdehyde 2,1-aminomutase: P8A20_15260, hemL (P8A20_20405).
4) 5-Aminolevulinate => Porphobilinogen. 2 5-Aminolevulinate <=> Porphobilinogen + 2 H2O (R00036, EC 4.2.1.24). Catalysed by porphobilinogen synthase: hemB (P8A20_20195).
5) Porphobilinogen => Hydroxymethylbilane. 4 Porphobilinogen + H2O <=> Hydroxymethylbilane + 4 Ammonia (R00084, EC 2.5.1.61). Catalysed by hydroxymethylbilane synthase: hemC (P8A20_00815), hemC (P8A20_20180).
6) Hydroxymethylbilane => Uroporphyrinogen III. Reaction R03165.
7) Uroporphyrinogen III => Coproporphyrinogen III. Uroporphyrinogen III <=> Coproporphyrinogen III + 4 CO2 (R03197, EC 4.1.1.37). Catalysed by uroporphyrinogen decarboxylase: hemE (P8A20_06710).
8) Coproporphyrinogen III => Protoporphyrinogen IX. Reaction R03220 or R06895.
9) Protoporphyrinogen IX => Protoporphyrin. Protoporphyrinogen IX + 3 Oxygen <=> Protoporphyrin + 3 Hydrogen peroxide (R03222, EC 1.3.3.4). Catalysed by protoporphyrinogen/coproporphyrinogen III oxidase: hemG (P8A20_06695).
10) Protoporphyrin => Heme. Reaction R00310.

Reaction sequence 2 (genes listed for only part of it)
1) L-Glutamyl-tRNA(Glu) => (S)-4-Amino-5-oxopentanoate. Reaction R04109.
2) (S)-4-Amino-5-oxopentanoate => 5-Aminolevulinate. Reaction R02272 (P8A20_15260, hemL), as in step 3 of reaction sequence 1.
3) 5-Aminolevulinate => Porphobilinogen. Reaction R00036 (hemB), as in step 4 of reaction sequence 1.
4) Porphobilinogen => Hydroxymethylbilane. Reaction R00084 (hemC), as in step 5 of reaction sequence 1.
5) Hydroxymethylbilane => Uroporphyrinogen III. Reaction R03165.
6) Uroporphyrinogen III => Precorrin 2. 2 S-Adenosyl-L-methionine + Uroporphyrinogen III <=> 2 S-Adenosyl-L-homocysteine + Precorrin 2 (R03194, EC 2.1.1.107). Catalysed by uroporphyrin-III C-methyltransferase / precorrin-2 dehydrogenase / sirohydrochlorin ferrochelatase: cobA (P8A20_30770).
7) Precorrin 2 => Sirohydrochlorin. Precorrin 2 + NAD+ <=> Sirohydrochlorin + NADH + H+ (R03947, EC 1.3.1.76). Catalysed by uroporphyrin-III C-methyltransferase / precorrin-2 dehydrogenase / sirohydrochlorin ferrochelatase: cobA.
8) Sirohydrochlorin => Siroheme. Siroheme + 2 H+ <=> Fe2+ + Sirohydrochlorin (R02864, EC 4.99.1.4). Catalysed by uroporphyrin-III C-methyltransferase / precorrin-2 dehydrogenase / sirohydrochlorin ferrochelatase: cobA.

Further reactions
* Cobalt-sirohydrochlorin => Cobalt-factor III. Cobalt-sirohydrochlorin + S-Adenosyl-L-methionine <=> Cobalt-factor III + S-Adenosyl-L-homocysteine (R05808, EC 2.1.1.151). Catalysed by precorrin-2 C20-methyltransferase / precorrin-3B C17-methyltransferase: cobJ (P8A20_17345).
* Cobalt-precorrin 4 => Cobalt-precorrin 5A. Cobalt-precorrin 4 + S-Adenosyl-L-methionine <=> Cobalt-precorrin 5A + S-Adenosyl-L-homocysteine (R05810, EC 2.1.1.271). Catalysed by precorrin-4/cobalt-precorrin-4 C11-methyltransferase: cobM (P8A20_17370).
* Cobalt-dihydro-precorrin 6 => Cobalt-precorrin 7. Cobalt-dihydro-precorrin 6 + S-Adenosyl-L-methionine <=> Cobalt-precorrin 7 + S-Adenosyl-L-homocysteine + CO2 (R07774, EC 2.1.1.196). Catalysed by precorrin-6B C5,15-methyltransferase / cobalt-precorrin-6B C5,C15-methyltransferase: cbiE (P8A20_17375), cbiE (P8A20_30760).
* Cobalt-precorrin 7 => Cobalt-precorrin 8. Cobalt-precorrin 7 + S-Adenosyl-L-methionine <=> Cobalt-precorrin 8 + S-Adenosyl-L-homocysteine (R07775, EC 2.1.1.289). Catalysed by precorrin-6B C5,15-methyltransferase / cobalt-precorrin-6B C5,C15-methyltransferase: cbiE.
* Precorrin 2 => Precorrin 3A. S-Adenosyl-L-methionine + Precorrin 2 <=> S-Adenosyl-L-homocysteine + Precorrin 3A + H+ (R03948, EC 2.1.1.130). Catalysed by precorrin-2 C20-methyltransferase / precorrin-3B C17-methyltransferase: cobJ.
* Precorrin 3B => Precorrin 4. S-Adenosyl-L-methionine + Precorrin 3B <=> S-Adenosyl-L-homocysteine + Precorrin 4 (R05180, EC 2.1.1.131). Catalysed by precorrin-2 C20-methyltransferase / precorrin-3B C17-methyltransferase: cobJ.
* Precorrin 4 => Precorrin 5. S-Adenosyl-L-methionine + Precorrin 4 <=> S-Adenosyl-L-homocysteine + Precorrin 5 (R05181, EC 2.1.1.133). Catalysed by precorrin-4/cobalt-precorrin-4 C11-methyltransferase: cobM.
* Precorrin 6Y => Precorrin 8X. 2 S-Adenosyl-L-methionine + Precorrin 6Y <=> 2 S-Adenosyl-L-homocysteine + Precorrin 8X + CO2 (R05149, EC 2.1.1.132). Catalysed by precorrin-6B C5,15-methyltransferase / cobalt-precorrin-6B C5,C15-methyltransferase: cbiE.
* Hydrogenobyrinate a,c diamide => Cob(II)yrinate a,c diamide. Hydrogenobyrinate a,c diamide + Cobalt ion + ATP + H2O <=> Cob(II)yrinate a,c diamide + Orthophosphate + ADP + H+ (R05227, EC 6.6.1.2). Catalysed by cobaltochelatase CobN: cobN (P8A20_17330).
* Cob(II)yrinate a,c diamide => Adenosyl cobyrinate a,c diamide. 2 ATP + 2 Cob(II)yrinate a,c diamide + [Reduced NADPH---hemoprotein reductase] <=> 2 Triphosphate + 2 Adenosyl cobyrinate a,c diamide + [Oxidized NADPH---hemoprotein reductase] (R12184, EC 2.5.1.17). Catalysed by cob(I)alamin adenosyltransferase: cobO (P8A20_28555).
* Adenosyl cobyrinate a,c diamide => Adenosyl cobyrinate hexaamide. Adenosyl cobyrinate a,c diamide + 4 L-Glutamine + 4 ATP + 4 H2O <=> Adenosyl cobyrinate hexaamide + 4 L-Glutamate + 4 Orthophosphate + 4 ADP (R05225, EC 6.3.5.10). Catalysed by adenosylcobyric acid synthase: P8A20_28565.
* Dimethylbenzimidazole => N1-(5-Phospho-alpha-D-ribosyl)-5,6-dimethylbenzimidazole. Nicotinate D-ribonucleotide + Dimethylbenzimidazole <=> Nicotinate + N1-(5-Phospho-alpha-D-ribosyl)-5,6-dimethylbenzimidazole + H+ (R04148, EC 2.4.2.21). Catalysed by nicotinate-nucleotide--dimethylbenzimidazole phosphoribosyltransferase: cobT (P8A20_26865).
* Adenosine-GDP-cobinamide + alpha-Ribazole => Cobamide coenzyme. Cobamide coenzyme + GMP <=> Adenosine-GDP-cobinamide + alpha-Ribazole (R05223, EC 2.7.8.26). Catalysed by adenosylcobinamide-GDP ribazoletransferase: P8A20_26855.
* Coproporphyrinogen III => Coproporphyrin III. Coproporphyrinogen III + 3 Oxygen <=> Coproporphyrin III + 3 Hydrogen peroxide (R04178, EC 1.3.3.15). Catalysed by protoporphyrinogen/coproporphyrinogen III oxidase: hemG.
* Cob(I)yrinate a,c diamide => Adenosyl cobyrinate a,c diamide. Cob(I)yrinate a,c diamide + ATP <=> Adenosyl cobyrinate a,c diamide + Triphosphate (R05220, EC 2.5.1.17). Catalysed by cob(I)alamin adenosyltransferase: cobO.
* Uroporphyrinogen I => Coproporphyrinogen I. Uroporphyrinogen I <=> Coproporphyrinogen I + 4 CO2 (R04972, EC 4.1.1.37). Catalysed by uroporphyrinogen decarboxylase: hemE.
* Fe2+ => Fe3+. Oxygen + 4 Fe2+ + 4 H+ <=> 4 Fe3+ + 2 H2O (R00078, EC 1.16.3.1). Catalysed by bacterioferritin: bfr (P8A20_27130).
* Heme => Heme O. Heme + H2O + trans,trans-Farnesyl diphosphate <=> Heme O + Diphosphate (R07411, EC 2.5.1.141). Catalysed by heme o synthase: P8A20_28040.
* Cob(I)alamin => Cobamide coenzyme. ATP + Cob(I)alamin <=> Triphosphate + Cobamide coenzyme (R01492, EC 2.5.1.17). Catalysed by cob(I)alamin adenosyltransferase: cobO.
* Cobinamide => Adenosyl cobinamide. ATP + Cobinamide <=> Triphosphate + Adenosyl cobinamide (R07268, EC 2.5.1.17). Catalysed by cob(I)alamin adenosyltransferase: cobO.

This pathway is Porphyrin metabolism - Streptomyces glycanivorans.
KEGG pathway sgly00860
Class: Metabolism > Metabolism of cofactors and vitamins

Porphyrins are a group of chemical compounds with the backbone ring structure consisting of four linked pyrrole units. Metal complexes of porphyrins, as well as those of corrinoids with the one-carbon shorter ring structure, play important biological roles. They include iron-containing heme, magnesium-containing chlorophyll, nickel-containing coenzyme F430 and cobalt-containing cobamide (such as vitamin B12 coenzyme) as shown in this map.

Modules complete in this genome
* Heme biosynthesis, plants and bacteria, glutamate => heme (M00121)
* Cobalamin biosynthesis, cobyrinate a,c-diamide => cobalamin (M00122)
